A KEGG organism pathway
Organism: Pontimicrobium sp. SW4 (Prokaryotes > Bacteria > Bacteroidota > Pontimicrobium)
Genes are placed on KEGG's reference pathway by orthology. The organism may not use every step.
Only part of this genome's gene assignments is listed here.

Reactions:
* UDP-N-acetyl-alpha-D-glucosamine => UDP-N-acetyl-3-(1-carboxyvinyl)-D-glucosamine. Phosphoenolpyruvate + UDP-N-acetyl-alpha-D-glucosamine <=> UDP-N-acetyl-3-(1-carboxyvinyl)-D-glucosamine + Orthophosphate (R00660, EC 2.5.1.7). Catalysed by UDP-N-acetylglucosamine 1-carboxyvinyltransferase: murA (ABGB03_05300).

Name of this pathway: Peptidoglycan biosynthesis - Pontimicrobium sp. SW4
KEGG pathway pons00550
Class: Metabolism > Glycan biosynthesis and metabolism

Peptidoglycan is a macromolecule made of long aminosugar strands cross-linked by short peptides. It forms the cell wall in bacteria surrounding the cytoplasmic membrane. The glycan strands are typically comprised of repeating N-acetylglucosamine (GlcNAc) and N-acetylmuramic acid (MurNAc) disaccharides. Each MurNAc is linked to a peptide of three to five amino acid residues. Disaccharide subunits are first assembled on the cytoplasmic side of the bacterial membrane on a polyisoprenoid anchor (lipid I and II). Polymerization of disaccharide subunits by transglycosylases and cross-linking of glycan strands by transpeptidases occur on the other side of the membrane. Bacterial cell wall biosynthesis inhibitors form a major class of antibiotics.
